Protein homeostasis > protein quality control > ER Quality Control (ERQC) machinery > BiP chaperone system > ERdj3B-BiP-SDF2 chaperone complex > chaperone component BiP
Lonicera japonica, MapMan bin assignment (PLAZA 5.0)

Identifier: 19.1.1.2.1.1
Parent bin: Protein homeostasis > protein quality control > ER Quality Control (ERQC) machinery > BiP chaperone system > ERdj3B-BiP-SDF2 chaperone complex

Genes assigned to this bin (3):
- Lj5A60G60
- Lj2C269T11
- Lj9A507G79
